Organism: Zoysia japonica ssp. nagirizaki
Source: MapMan bin assignment (PLAZA 5.0)

Genes assigned to this bin (1):
- Zjn_sc00097.1.g01040.1.sm.mk

MapMan bin: Coenzyme metabolism > tetrahydrofolate metabolism > tetrahydrofolate (THF) interconversions > 5,10-methenyl-THF synthetase
Identifier: 7.5.7.3
Parent bin: Coenzyme metabolism > tetrahydrofolate metabolism > tetrahydrofolate (THF) interconversions
